S-adenosylmethioninamine biosynthesis in Strigamia maritima

Class: Amine and polyamine biosynthesis. Proteins placed by automatic annotation (unreviewed entries).

Sub-pathway: S-adenosylmethioninamine from S-adenosyl-L-methionine
Step 1 of 1: adenosylmethionine decarboxylase (EC 4.1.1.50). Genes: SMAR003236 (T1IQC5)
  S-adenosyl-L-methionine + H(+) = S-adenosyl 3-(methylsulfanyl)propylamine + CO2 [RHEA:15981]
